Organism: Bifidobacterium moraviense. Proteins placed by automatic annotation (unreviewed entries).

Sub-pathway: 4-amino-2-methyl-5-diphosphomethylpyrimidine from 5-amino-1-(5-phospho-D-ribosyl)imidazole
Step 2 of 3: hydroxymethylpyrimidine kinase (EC 2.7.1.49); phosphooxymethylpyrimidine kinase (EC 2.7.4.7). Genes: G1C96_0693 (A0A7Y0F191)
  4-amino-5-hydroxymethyl-2-methylpyrimidine + ATP = 4-amino-2-methyl-5-(phosphooxymethyl)pyrimidine + ADP + H(+) [RHEA:23096]
  4-amino-2-methyl-5-(phosphooxymethyl)pyrimidine + ATP = 4-amino-2-methyl-5-(diphosphooxymethyl)pyrimidine + ADP [RHEA:19893]

Sub-pathway: 4-methyl-5-(2-phosphoethyl)-thiazole from 5-(2-hydroxyethyl)-4-methylthiazole
Step 1 of 1: hydroxyethylthiazole kinase (EC 2.7.1.50). Genes: thiM (G1C96_0691, A0A7Y0HYU7)
  5-(2-hydroxyethyl)-4-methylthiazole + ATP = 4-methyl-5-(2-phosphooxyethyl)-thiazole + ADP + H(+) [RHEA:24212]

Not placed at a step:
Member: phosphomethylpyrimidine synthase (EC 4.1.99.17); thiamine phosphate synthase (EC 2.5.1.3). Genes: thiC (G1C96_0692, A0A7Y0HZD8)
  5-amino-1-(5-phospho-beta-D-ribosyl)imidazole + S-adenosyl-L-methionine = 4-amino-2-methyl-5-(phosphooxymethyl)pyrimidine + CO + 5'-deoxyadenosine + formate + L-methionine + 3 H(+) [RHEA:24840]
  2-(2-carboxy-4-methylthiazol-5-yl)ethyl phosphate + 4-amino-2-methyl-5-(diphosphooxymethyl)pyrimidine + 2 H(+) = thiamine phosphate + CO2 + diphosphate [RHEA:47848]
  2-[(2R,5Z)-2-carboxy-4-methylthiazol-5(2H)-ylidene]ethyl phosphate + 4-amino-2-methyl-5-(diphosphooxymethyl)pyrimidine + 2 H(+) = thiamine phosphate + CO2 + diphosphate [RHEA:47844]
  4-methyl-5-(2-phosphooxyethyl)-thiazole + 4-amino-2-methyl-5-(diphosphooxymethyl)pyrimidine + H(+) = thiamine phosphate + diphosphate [RHEA:22328]
Member: thiazole synthase (EC 2.8.1.10). Genes: thiG (G1C96_1107, A0A7Y0F210)
  [ThiS sulfur-carrier protein]-C-terminal-Gly-aminoethanethioate + 2-iminoacetate + 1-deoxy-D-xylulose 5-phosphate = [ThiS sulfur-carrier protein]-C-terminal Gly-Gly + 2-[(2R,5Z)-2-carboxy-4-methylthiazol-5(2H)-ylidene]ethyl phosphate + 2 H2O + H(+) [RHEA:26297]

Pathway: thiamine diphosphate biosynthesis (cofactor biosynthesis) in Bifidobacterium moraviense.
